Vang11g16720 targets
Vigna angularis, PlantRegMap

Method: promoter motif matches that lie in conserved elements or pass the FunTFBS conservation filter

Targets with a functional binding site (FunTFBS) (45):
Vang0002ss01620, Vang0004ss00550, Vang0021ss00890, Vang0022ss03310, Vang0029ss00230, Vang0058ss00720, Vang0063ss01070, Vang0069ss00160, Vang0070s00620, Vang0145s00030, Vang0159s00520, Vang0162s00100, Vang01g00700, Vang01g03140, Vang01g09090, Vang01g16910, Vang0238s00190, Vang02g01780, Vang02g02500, Vang02g05020, Vang0419s00040, Vang04g00920, Vang04g08440, Vang04g10260, Vang05g05110,
Vang05g08190, Vang0650s00010, Vang0658s00030, Vang06g00110, Vang06g00420, Vang06g03340, Vang06g04410, Vang06g12310, Vang06g14400, Vang06g18180, Vang06g21460, Vang06g24580, Vang06g24870, Vang06g25690, Vang0716s00040, Vang07g04420, Vang07g06150, Vang11g03190, Vang11g04520, Vang11g11630

Targets with a motif in a conserved element (291):
Vang0002ss01060, Vang0005s00840, Vang0005s01530, Vang0005s01610, Vang0010ss00360, Vang0010ss01020, Vang0010ss01080, Vang0010ss01090, Vang0010ss01130, Vang0010ss01200, Vang0010ss02330, Vang0010ss02670, Vang0013ss00030, Vang0016ss00350, Vang0017s00360, Vang0017s00750, Vang0017s00860, Vang0017s00890, Vang0017s00980, Vang0021ss00950, Vang0021ss01720, Vang0021ss02170, Vang0022ss00500, Vang0022ss00660, Vang0022ss01230,
Vang0022ss01640, Vang0022ss04410, Vang0022ss04420, Vang0026ss00070, Vang0026ss00370, Vang0029ss00250, Vang0030ss00100, Vang0030ss00210, Vang0032ss00670, Vang0032ss02090, Vang0032ss02120, Vang0032ss02310, Vang0032ss02320, Vang0033ss01440, Vang0033ss01780, Vang0038s00640, Vang0039ss01290, Vang0039ss01340, Vang0041s00520, Vang0041ss00500, Vang0041ss00640, Vang0045ss00210, Vang0045ss01550, Vang0051s00160, Vang0051s00500,
Vang0057s00220, Vang0057s00520, Vang0057ss00380, Vang0057ss00630, Vang0057ss02050, Vang0058ss00400, Vang0058ss00480, Vang0063ss00200, Vang0063ss00420, Vang0063ss00950, Vang0064ss00540, Vang0065s00100, Vang0069ss00870, Vang0069ss01670, Vang0069ss01760, Vang0069ss02100, Vang0071ss00170, Vang0071ss00560, Vang0071ss00590, Vang0071ss00660, Vang0071ss01090, Vang0076s00020, Vang0084s00200, Vang0090s00530, Vang0121s00770,
Vang0134s00590, Vang0134s00650, Vang0145s00130, Vang0164s00030, Vang0164s00040, Vang0164s00250, Vang0172s00230, Vang0174s00120, Vang0182s00340, Vang0184s00210, Vang0190s00140, Vang01g00500, Vang01g00680, Vang01g00750, Vang01g01340, Vang01g02150, Vang01g02740, Vang01g07800, Vang01g09440, Vang01g11270, Vang01g14940, Vang01g15040, Vang0200s00090, Vang0204s00380, Vang0205s00230,
Vang0217s00190, Vang0255s00110, Vang0256s00130, Vang0268s00390, Vang0272s00250, Vang0293s00130, Vang0295s00050, Vang02g01120, Vang02g02200, Vang02g03920, Vang02g04890, Vang02g04930, Vang02g05160, Vang02g05580, Vang02g05750, Vang02g06670, Vang02g07970, Vang02g08390, Vang02g08580, Vang02g09680, Vang02g10230, Vang02g10340, Vang02g10450, Vang02g11150, Vang02g11180,
Vang02g14150, Vang02g14440, Vang0300s00250, Vang0333s00090, Vang0340s00100, Vang0349s00180, Vang0367s00010, Vang0374s00080, Vang0380s00190, Vang0394s00050, Vang03g02380, Vang03g02420, Vang03g04140, Vang03g06430, Vang03g06610, Vang03g06930, Vang03g08970, Vang03g10610, Vang03g12800, Vang03g13700, Vang0459s00060, Vang0465s00040, Vang0490s00190, Vang0492s00110, Vang0497s00080,
Vang04g00220, Vang04g00840, Vang04g00850, Vang04g01760, Vang04g02680, Vang04g02860, Vang04g03430, Vang04g03650, Vang04g04140, Vang04g05580, Vang04g05760, Vang04g05780, Vang04g06260, Vang04g06880, Vang04g07950, Vang04g09900, Vang04g11600, Vang04g12670, Vang04g13290, Vang04g13720, Vang04g14010, Vang04g14210, Vang04g15490, Vang04g15590, Vang04g17520,
Vang0505s00070, Vang0543s00070, Vang0543s00110, Vang0567s00110, Vang0575s00070, Vang0586s00010, Vang0586s00040, Vang05g04880, Vang05g05020, Vang05g05570, Vang05g06290, Vang05g06380, Vang05g07420, Vang05g09600, Vang05g09790, Vang05g09800, Vang05g10640, Vang05g10770, Vang0605s00070, Vang0615s00090, Vang0623s00150, Vang0623s00180, Vang0678s00060, Vang0684s00020, Vang06g00400,
Vang06g00890, Vang06g00960, Vang06g01380, Vang06g04030, Vang06g04130, Vang06g05400, Vang06g05850, Vang06g06920, Vang06g07960, Vang06g08220, Vang06g10200, Vang06g10530, Vang06g11020, Vang06g11310, Vang06g11370, Vang06g11890, Vang06g11960, Vang06g12480, Vang06g12950, Vang06g15020, Vang06g15120, Vang06g16830, Vang06g18010, Vang06g18190, Vang06g19160,
Vang06g21130, Vang06g24690, Vang06g24880, Vang06g24930, Vang0711s00010, Vang0718s00010, Vang0723s00060, Vang0733s00060, Vang07g00570, Vang07g00830, Vang07g02130, Vang07g03100, Vang07g03590, Vang07g05030, Vang07g06640, Vang0857s00080, Vang08g00040, Vang08g00400, Vang08g01730, Vang08g02510, Vang08g04650, Vang08g06350, Vang08g06980, Vang0925s00020, Vang0962s00010,
Vang09g00940, Vang09g00980, Vang09g01360, Vang09g03040, Vang09g04480, Vang09g06940, Vang09g07400, Vang09g07740, Vang09g09170, Vang10g00580, Vang10g00890, Vang10g01330, Vang10g02160, Vang10g02420, Vang10g03000, Vang10g03150, Vang10g03780, Vang10g03880, Vang10g03910, Vang10g05460, Vang10g05490, Vang11g00600, Vang11g02170, Vang11g02530, Vang11g03830,
Vang11g03900, Vang11g04250, Vang11g04420, Vang11g04640, Vang11g09240, Vang11g11140, Vang11g11480, Vang11g13350, Vang11g13720, Vang11g14880, Vang11g15880, Vang11g16560, Vang11g16580, Vang11g17800, Vang11g18720, Vang1384s00010
